# Toluene degradation - Fulvivirga ulvae
KEGG pathway fua00623
Organism: Fulvivirga ulvae (Prokaryotes > Bacteria > Bacteroidota > Fulvivirga)
The steps and any description are KEGG's general ones. This genome's genes are matched to them by orthology.
Class: Metabolism > Xenobiotics biodegradation and metabolism

## Reactions
- 3-Chloro-2-methyldienelactone => 3-Chloro-2-methylmaleylacetate. 3-Chloro-2-methyldienelactone + H2O <=> 3-Chloro-2-methylmaleylacetate (R09220, EC 3.1.1.45). Catalysed by carboxymethylenebutenolidase: LVD17_07710.
- 2-Chloro-5-methyl-cis-dienelactone => 2-Chloro-5-methylmaleylacetate. 2-Chloro-5-methyl-cis-dienelactone + H2O <=> 2-Chloro-5-methylmaleylacetate (R09222, EC 3.1.1.45). Catalysed by carboxymethylenebutenolidase: LVD17_07710.
